A logical model (Homo sapiens)


Species
- Pathogenic Escherichia coli infection: symbol qual_Pathogenic_Escherichia_coli_infection; KEGG hsa05130. Original Kegg Entry Pathogenic Escherichia coli infection - Homo sapiens (human)
- RAC1: symbol qual_RAC1; KEGG hsa:5879; GeneID 5879; OMIM:602048; Ensembl ENSG00000136238; UniProt P63000 RAC1; UniProt A4D2P1; UniProt A4D2P0; hgnc HGNC:9801. Original Kegg Entry Description for “RAC1, MGC111543, Rac-1, TC-25, p21-Rac1”: ras-related C3 botulinum toxin substrate 1 (rho family, small GTP binding protein Rac1)
- DOCK1: symbol qual_DOCK1; KEGG hsa:1793; GeneID 1793; OMIM:601403; Ensembl ENSG00000150760; UniProt Q14185 DOCK1; hgnc HGNC:2987. Original Kegg Entry Description for “DOCK1, DOCK180, ced5”: dedicator of cytokinesis 1
- CRK: symbol qual_CRK; KEGG hsa:1398; KEGG hsa:1399; GeneID 1398; GeneID 1399; OMIM:164762; OMIM:602007; Ensembl ENSG00000167193; Ensembl ENSG00000099942. Original Kegg Entry Description for “CRK, CRKII”: v-crk sarcoma virus CT10 oncogene homolog (avian) Description for “CRKL”: v-crk sarcoma virus CT10 oncogene homolog (avian)-like
- CTTN: symbol qual_CTTN; KEGG hsa:2017; KEGG hsa:3059; GeneID 2017; GeneID 3059; OMIM:164765; OMIM:601306; Ensembl ENSG00000085733; Ensembl ENSG00000180353. Original Kegg Entry Description for “CTTN, EMS1, FLJ34459”: cortactin Description for “HCLS1, CTTNL, HS1”: hematopoietic cell-specific Lyn substrate 1
- SRC: symbol qual_SRC; KEGG hsa:6714; GeneID 6714; OMIM:190090; Ensembl ENSG00000197122; UniProt P12931 SRC; hgnc HGNC:11283; EC 2.7.10.2. Original Kegg Entry Description for “SRC, ASV, SRC1, c-SRC, p60-Src”: v-src sarcoma (Schmidt-Ruppin A-2) viral oncogene homolog (avian)
- ABL1: symbol qual_ABL1; KEGG hsa:25; GeneID 25; OMIM:189980; Ensembl ENSG00000097007; UniProt P00519 ABL1; UniProt Q59FK4; hgnc HGNC:76; EC 2.7.10.2. Original Kegg Entry Description for “ABL1, ABL, JTK7, bcr/abl, c-ABL, p150, v-abl”: c-abl oncogene 1, non-receptor tyrosine kinase (EC:2.7.10.2)
- ELMO1: symbol qual_ELMO1; KEGG hsa:9844; GeneID 9844; OMIM:606420; Ensembl ENSG00000155849; UniProt Q92556 ELMO1; UniProt A4D1X5; hgnc HGNC:16286. Original Kegg Entry Description for “ELMO1, CED-12, CED12, ELMO-1, KIAA0281, MGC126406”: engulfment and cell motility 1
- RHOG: symbol qual_RHOG; KEGG hsa:391; GeneID 391; OMIM:179505; Ensembl ENSG00000177105; UniProt P84095 RHOG; UniProt Q6ICQ8; hgnc HGNC:672. Original Kegg Entry Description for “RHOG, ARHG, MGC125835, MGC125836”: ras homolog gene family, member G (rho G)
- CDC42: symbol qual_CDC42; KEGG hsa:998; GeneID 998; OMIM:116952; Ensembl ENSG00000070831; UniProt P60953 CDC42; hgnc HGNC:1736. Original Kegg Entry Description for “CDC42, CDC42Hs, G25K”: cell division cycle 42 (GTP binding protein, 25kDa)
- WASF: symbol qual_WASF; KEGG hsa:10163; KEGG hsa:8936; GeneID 10163; GeneID 8936; OMIM:605875; OMIM:605035; Ensembl ENSG00000158195; Ensembl ENSG00000112290. Original Kegg Entry Description for “WASF2, SCAR2, WASF4, WAVE2, dJ393P12.2”: WAS protein family, member 2 Description for “WASF1, FLJ31482, KIAA0269, SCAR1, WAVE, WAVE1”: WAS protein family, member 1
- ARPC: symbol qual_ARPC; KEGG hsa:10092; KEGG hsa:10093; KEGG hsa:10094; KEGG hsa:10095; KEGG hsa:10109; KEGG hsa:10552; KEGG hsa:653888; KEGG hsa:81873. Original Kegg Entry Description for “ARPC5, ARC16, MGC88523, dJ127C7.3, p16-Arc”: actin related protein 2/3 complex, subunit 5, 16kDa Description for “ARPC4, ARC20, MGC13544, P20-ARC”: actin related protein 2/3 complex, subunit 4, 20kDa Description for “ARPC3, ARC21, p21-Arc”: actin related protein 2/3 complex, subunit 3, 21kDa Description for “ARPC1B, ARC41, p40-ARC, p41-ARC”: actin related protein 2/3 complex, subunit 1B, 41kDa Description for “ARPC2, ARC34, PNAS-139, p34-Arc”: actin related protein 2/3 complex, subunit 2, 34kDa Description for “ARPC1A, Arc40, SOP2Hs, SOP2L”: actin related p
- VCL: symbol qual_VCL; KEGG hsa:7414; GeneID 7414; OMIM:193065; Ensembl ENSG00000035403; UniProt P18206 VCL; UniProt B3KXA2; hgnc HGNC:12665. Original Kegg Entry Description for “VCL, CMD1W, CMH15, MVCL”: vinculin
- Phosphatidylinositol-4,5-bisphosphate: symbol qual_Phosphatidylinositol45bisphosphate; KEGG C04637; CHEBI:18348. Original Kegg Entry 1,2-Diacyl-sn-glycero-3-phospho-(1'-myo-inositol-4',5'-bisphosphate) All given names: 1-Phosphatidyl-D-myo-inositol 4,5-bisphosphate 1-Phosphatidyl-1D-myo-inositol 4,5-bisphosphate Phosphatidyl-myo-inositol 4,5-bisphosphate Phosphatidylinositol-4,5-bisphosphate 1,2-Diacyl-sn-glycero-3-phospho-(1'-myo-inositol-4',5'-bisphosphate) Formula: C11H19O19P3R2
- ATG5: symbol qual_ATG5; KEGG hsa:9474; GeneID 9474; OMIM:604261; Ensembl ENSG00000057663; UniProt Q9H1Y0 ATG5; UniProt A9UGY9; hgnc HGNC:589. Original Kegg Entry Description for “ATG5, APG5, APG5-LIKE, APG5L, ASP, hAPG5”: ATG5 autophagy related 5 homolog (S. cerevisiae)
- Regulation of autophagy: symbol qual_Regulation_of_autophagy; KEGG hsa04140; GO:0006914. Original Kegg Entry Regulation of autophagy - Homo sapiens (human)
- NOD: symbol qual_NOD; KEGG hsa:10392; KEGG hsa:64127; GeneID 10392; GeneID 64127; OMIM:605980; OMIM:605956; Ensembl ENSG00000106100; Ensembl ENSG00000167207. Original Kegg Entry Description for “NOD1, CARD4, CLR7.1, NLRC1”: nucleotide-binding oligomerization domain containing 1 Description for “NOD2, ACUG, BLAU, CARD15, CD, CLR16.3, IBD1, NLRC2, NOD2B, PSORAS1”: nucleotide-binding oligomerization domain containing 2
- RIPK2: symbol qual_RIPK2; KEGG hsa:8767; GeneID 8767; OMIM:603455; Ensembl ENSG00000104312; UniProt O43353 RIPK2; hgnc HGNC:10020; EC 2.7.11.1. Original Kegg Entry Description for “RIPK2, CARD3, CARDIAK, CCK, GIG30, RICK, RIP2”: receptor-interacting serine-threonine kinase 2
- IKBKG: symbol qual_IKBKG; KEGG hsa:8517; GeneID 8517; OMIM:300248; Ensembl ENSG00000073009; UniProt Q9Y6K9 IKBKG; hgnc HGNC:5961. Original Kegg Entry Description for “IKBKG, AMCBX1, FIP-3, FIP3, Fip3p, IKK-gamma, IP, IP1, IP2, IPD2, NEMO”: inhibitor of kappa light polypeptide gene enhancer in B-cells, kinase gamma
- CHUK: symbol qual_CHUK; KEGG hsa:1147; GeneID 1147; OMIM:600664; Ensembl ENSG00000213341; UniProt O15111 CHUK; hgnc HGNC:1974; EC 2.7.11.10. Original Kegg Entry Description for “CHUK, IKBKA, IKK-alpha, IKK1, IKKA, NFKBIKA, TCF16”: conserved helix-loop-helix ubiquitous kinase
- IKBKB: symbol qual_IKBKB; KEGG hsa:3551; GeneID 3551; OMIM:603258; Ensembl ENSG00000104365; UniProt O14920 IKBKB; UniProt B4E0U4 IKBKB; hgnc HGNC:5960; EC 2.7.11.10. Original Kegg Entry Description for “IKBKB, FLJ33771, FLJ36218, FLJ38368, FLJ40509, IKK-beta, IKK2, IKKB, MGC131801, NFKBIKB”: inhibitor of kappa light polypeptide gene enhancer in B-cells, kinase beta (EC:2.7.11.10)
- NFKBI: symbol qual_NFKBI; KEGG hsa:4792; KEGG hsa:4793; GeneID 4792; GeneID 4793; OMIM:164008; OMIM:604495; Ensembl ENSG00000100906; Ensembl ENSG00000104825. Original Kegg Entry Description for “NFKBIA, IKBA, MAD-3, NFKBI”: nuclear factor of kappa light polypeptide gene enhancer in B-cells inhibitor, alpha Description for “NFKBIB, IKBB, TRIP9”: nuclear factor of kappa light polypeptide gene enhancer in B-cells inhibitor, beta
- RELA: symbol qual_RELA; KEGG hsa:4790; KEGG hsa:5970; GeneID 4790; GeneID 5970; OMIM:164011; OMIM:164014; Ensembl ENSG00000109320; Ensembl ENSG00000173039. Original Kegg Entry Description for “NFKB1, DKFZp686C01211, EBP-1, KBF1, MGC54151, NF-kappa-B, NF-kappaB, NFKB-p105, NFKB-p50, NFkappaB, p105, p50”: nuclear factor of kappa light polypeptide gene enhancer in B-cells 1 Description for “RELA, MGC131774, NFKB3, p65”: v-rel reticuloendotheliosis viral oncogene homolog A (avian)
- MAPK signaling pathway: symbol qual_MAPK_signaling_pathway; KEGG hsa04010. Original Kegg Entry MAPK signaling pathway - Homo sapiens (human)
- MAPK: symbol qual_MAPK; KEGG hsa:5599; KEGG hsa:5601; KEGG hsa:5602; GeneID 5599; GeneID 5601; GeneID 5602; OMIM:601158; OMIM:602896. Original Kegg Entry Description for “MAPK8, JNK, JNK1, JNK1A2, JNK21B1/2, PRKM8, SAPK1”: mitogen-activated protein kinase 8 Description for “MAPK9, JNK-55, JNK2, JNK2A, JNK2ALPHA, JNK2B, JNK2BETA, PRKM9, SAPK, p54a, p54aSAPK”: mitogen-activated protein kinase 9 (EC:2.7.11.24) Description for “MAPK10, FLJ12099, FLJ33785, JNK3, JNK3A, MGC50974, PRKM10, p493F12, p54bSAPK”: mitogen-activated protein kinase 10 (EC:2.7.11.24)
- MAPK: symbol qual_MAPK_1; KEGG hsa:5594; KEGG hsa:5595; GeneID 5594; GeneID 5595; OMIM:176948; OMIM:601795; Ensembl ENSG00000100030; Ensembl ENSG00000102882. Original Kegg Entry Description for “MAPK1, ERK, ERK2, ERT1, MAPK2, P42MAPK, PRKM1, PRKM2, p38, p40, p41, p41mapk”: mitogen-activated protein kinase 1 Description for “MAPK3, ERK-1, ERK1, ERT2, HS44KDAP, HUMKER1A, MGC20180, P44ERK1, P44MAPK, PRKM3, p44-ERK1, p44-MAPK”: mitogen-activated protein kinase 3
- MAPK1: symbol qual_MAPK1; KEGG hsa:1432; KEGG hsa:5600; KEGG hsa:5603; KEGG hsa:6300; GeneID 1432; GeneID 5600; GeneID 5603; GeneID 6300. Original Kegg Entry Description for “MAPK14, CSBP, CSBP1, CSBP2, CSPB1, EXIP, Mxi2, PRKM14, PRKM15, RK, SAPK2A, p38, p38ALPHA”: mitogen-activated protein kinase 14 (EC:2.7.11.24) Description for “MAPK11, P38B, P38BETA2, PRKM11, SAPK2, SAPK2B, p38-2, p38Beta”: mitogen-activated protein kinase 11 (EC:2.7.11.24) Description for “MAPK13, MGC99536, PRKM13, SAPK4, p38delta”: mitogen-activated protein kinase 13 (EC:2.7.11.24) Description for “MAPK12, ERK3, ERK6, P38GAMMA, PRKM12, SAPK-3, SAPK3”: mitogen-activated protein kinase 12
- IL8: symbol qual_IL8; KEGG hsa:3576; GeneID 3576; OMIM:146930; Ensembl ENSG00000169429; UniProt P10145 CXCL8; hgnc HGNC:6025. Original Kegg Entry Description for “IL8, CXCL8, GCP-1, GCP1, LECT, LUCT, LYNAP, MDNCF, MONAP, NAF, NAP-1, NAP1”: interleukin 8
- U2AF1: symbol qual_U2AF1; KEGG hsa:7307; GeneID 7307; OMIM:191317; Ensembl ENSG00000160201; UniProt Q01081 U2AF1; UniProt Q701P4 U2AF1; UniProt Q71RF1 U2AF1; UniProt Q7Z780. Original Kegg Entry Description for “U2AF1, DKFZp313J1712, FP793, RN, RNU2AF1, U2AF35, U2AFBP”: U2 small nuclear RNA auxiliary factor 1
- UBE2D2: symbol qual_UBE2D2; KEGG hsa:7322; GeneID 7322; OMIM:602962; Ensembl ENSG00000131508; UniProt P62837 UBE2D2; UniProt Q96RP6 UBE2D2; hgnc HGNC:12475; EC 6.3.2.19. Original Kegg Entry Description for “UBE2D2, E2(17)KB2, PUBC1, UBC4, UBC4/5, UBCH5B”: ubiquitin-conjugating enzyme E2D 2 (EC:6.3.2.19)
- BTRC: symbol qual_BTRC; KEGG hsa:23291; KEGG hsa:8945; GeneID 23291; GeneID 8945; OMIM:605651; OMIM:603482; Ensembl ENSG00000072803; Ensembl ENSG00000166167. Original Kegg Entry Description for “FBXW11, BTRC2, BTRCP2, FBW1B, FBXW1B, Fbw11, Hos, KIAA0696”: F-box and WD repeat domain containing 11 Description for “BTRC, BETA-TRCP, FBW1A, FBXW1, FBXW1A, FWD1, MGC4643, bTrCP, bTrCP1, betaTrCP”: beta-transducin repeat containing
- Bacterial invasion of epithelial cells: symbol qual_Bacterial_invasion_of_epithelial_cells; KEGG hsa05100. Original Kegg Entry Bacterial invasion of epithelial cells - Homo sapiens (human)
- NOD-like receptor signaling pathway: symbol qual_NODlike_receptor_signaling_pathway; KEGG hsa04621. Original Kegg Entry NOD-like receptor signaling pathway - Homo sapiens (human)
- MAD2L2: symbol qual_MAD2L2; KEGG hsa:10459; GeneID 10459; OMIM:604094; Ensembl ENSG00000116670; UniProt Q9UI95 MAD2L2; hgnc HGNC:6764. Original Kegg Entry Description for “MAD2L2, MAD2B, REV7”: MAD2 mitotic arrest deficient-like 2 (yeast)
- Cell cycle: symbol qual_Cell_cycle; KEGG hsa04110; GO:0000278. Original Kegg Entry Cell cycle - Homo sapiens (human)
- ROCK: symbol qual_ROCK; KEGG hsa:6093; KEGG hsa:9475; GeneID 6093; GeneID 9475; OMIM:601702; OMIM:604002; Ensembl ENSG00000067900; Ensembl ENSG00000134318. Original Kegg Entry Description for “ROCK1, MGC131603, MGC43611, P160ROCK, PRO0435, ROCK-I”: Rho-associated, coiled-coil containing protein kinase 1 (EC:2.7.11.1) Description for “ROCK2, KIAA0619, ROCK-II”: Rho-associated, coiled-coil containing protein kinase 2 (EC:2.7.11.1)
- WAS: symbol qual_WAS; KEGG hsa:7454; KEGG hsa:8976; GeneID 7454; GeneID 8976; OMIM:300392; OMIM:605056; Ensembl ENSG00000015285; Ensembl ENSG00000106299. Original Kegg Entry Description for “WAS, IMD2, SCNX, THC, THC1, WASP”: Wiskott-Aldrich syndrome (eczema-thrombocytopenia) Description for “WASL, DKFZp779G0847, MGC48327, N-WASP, NWASP”: Wiskott-Aldrich syndrome-like
- PFN: symbol qual_PFN; KEGG hsa:345456; KEGG hsa:375189; KEGG hsa:5216; KEGG hsa:5217; GeneID 345456; GeneID 375189; GeneID 5216; GeneID 5217. Original Kegg Entry Description for “PFN3”: profilin 3 Description for “PFN4”: profilin family, member 4 Description for “PFN1”: profilin 1 Description for “PFN2, D3S1319E, PFL”: profilin 2
- Bacterial secretion system: symbol qual_Bacterial_secretion_system; KEGG map03070. Original Kegg Entry Bacterial secretion system
- Focal adhesion: symbol qual_Focal_adhesion; KEGG hsa04510; GO:0005925. Original Kegg Entry Focal adhesion - Homo sapiens (human)
- Regulation of actin cytoskeleton: symbol qual_Regulation_of_actin_cytoskeleton; KEGG hsa04810; GO:0030036. Original Kegg Entry Regulation of actin cytoskeleton - Homo sapiens (human)
- ACT: symbol qual_ACT; KEGG hsa:60; KEGG hsa:71; GeneID 60; GeneID 71; OMIM:102630; OMIM:102560; Ensembl ENSG00000075624; Ensembl ENSG00000184009. Original Kegg Entry Description for “ACTB, PS1TP5BP1”: actin, beta Description for “ACTG1, ACT, ACTG, DFNA20, DFNA26”: actin, gamma 1
- Trihexosylceramide: symbol qual_Trihexosylceramide; KEGG C04737; CHEBI:18313. Original Kegg Entry Globotriosylceramide All given names: Trihexosylceramide Gal-alpha1->4Gal-beta1->4Glc-beta1->1'Cer Gal-alpha1->4LacCer D-Galactosyl-1,4-D-galactosyl-1,4-D-glucosylceramide Globotriosylceramide Formula: C37H66NO18R
- DIAPH1: symbol qual_DIAPH1; KEGG hsa:1729; GeneID 1729; OMIM:602121; Ensembl ENSG00000131504; UniProt O60610 DIAPH1; UniProt E9PEZ2 DIAPH1; UniProt Q17RN4 DIAPH1; UniProt Q6URC4. Original Kegg Entry Description for “DIAPH1, DFNA1, DIA1, DRF1, FLJ25265, LFHL1, hDIA1”: diaphanous homolog 1 (Drosophila)
- ITGA5: symbol qual_ITGA5; KEGG hsa:3678; GeneID 3678; OMIM:135620; Ensembl ENSG00000161638; UniProt P08648 ITGA5; hgnc HGNC:6141. Original Kegg Entry Description for “ITGA5, CD49e, FNRA, VLA5A”: integrin, alpha 5 (fibronectin receptor, alpha polypeptide)
- ITGB1: symbol qual_ITGB1; KEGG hsa:3688; GeneID 3688; OMIM:135630; Ensembl ENSG00000150093; UniProt P05556 ITGB1; hgnc HGNC:6153. Original Kegg Entry Description for “ITGB1, CD29, FNRB, GPIIA, MDF2, MSK12, VLA-BETA, VLAB”: integrin, beta 1 (fibronectin receptor, beta polypeptide, antigen CD29 includes MDF2, MSK12)
- CD44: symbol qual_CD44; KEGG hsa:960; GeneID 960; OMIM:107269; Ensembl ENSG00000026508; UniProt P16070 CD44; UniProt O95370 CD44; UniProt B6EAT9 CD44; hgnc HGNC:1681. Original Kegg Entry Description for “CD44, CDW44, CSPG8, ECMR-III, HCELL, HUTCH-I, IN, LHR, MC56, MDU2, MDU3, MGC10468, MIC4, Pgp1”: CD44 molecule (Indian blood group)
- undefined: symbol qual_undefined; KEGG hsa:8517; KEGG hsa:1147; KEGG hsa:3551. Original Kegg Entry This species is a group, consisting of 3 components: IKBKG CHUK IKBKB

Logical rules
- ELMO1: 
   inputs: RHOG (activates)
- DOCK1: 
   inputs: ELMO1 (activates)
- RAC1: 
   inputs: DOCK1 (activates)
- WASF: 
   inputs: RAC1 (activates)
- ARPC: 
   inputs: WASF (activates)
- RAC1: 
   inputs: CDC42 (activates)
- ARPC: 
   inputs: ACT (regulates)
- WAS: 
   inputs: ARPC (regulates)
- CDC42: 
   inputs: WAS (regulates)
- VCL: 
   inputs: WAS (regulates)
- PFN: 
   inputs: VCL (regulates)
- RIPK2: 
   inputs: NOD (activates)
- MAPK (qual_MAPK): 
   inputs: RIPK2 (activates)
- MAPK (qual_MAPK_1): 
   inputs: RIPK2 (activates)
- MAPK1: 
   inputs: RIPK2 (activates)
- undefined: 
   inputs: RIPK2 (activates)
- NFKBI: 
   inputs: undefined (activates)
- RELA: 
   inputs: NFKBI (regulates)
- IL8: 
   inputs: RELA (activates)
- IL8: 
   inputs: MAPK (qual_MAPK) (activates)
- IL8: 
   inputs: MAPK (qual_MAPK_1) (activates)
- IL8: 
   inputs: MAPK1 (activates)
- IL8: 
   inputs: U2AF1 (inhibits)
- NFKBI: 
   inputs: undefined (regulates)

This is Shigellosis (SBML model, repository biomodels-net/path2models).

Organism: Homo sapiens
Annotated as: KEGG hsa05131

Model of “Shigellosis” in “Homo sapiens (human)”
Shigellosis, or bacillary dysentery, is an intestinal infection caused by Shigella, a genus of enterobacteria. Shigella are potential food-borne pathogens that are capable of colonizing the intestinal epithelium by exploiting epithelial-cell functions and circumventing the host innate immune response. During basolateral entry into the host-cell cytoplasm, Shigella deliver a subset of effectors into the host cells through the type III secretion system. The effectors induce membrane ruffling through the stimulation of the Rac1-WAVE-Arp2/3 pathway, enabling bacterial entry into the epithelial cells. During multiplication within the cells, Shigella secrete another subset of effectors. VirG induces actin polymerization at one pole of the bacteria, allowing the bacteria to spread intracellularly and to infect adjacent cells. OspF, OspG and IpaH(9.8) downregulate the production of proinflammatory cytokines such as IL-8, helping bacteria circumvent the innate immune response.
Original Entry
KGML comment: “Creation date: Jun 24, 2011 10:26:11 +0900 (GMT+09:00)”
KGML version was: 0.71